Organism: Carpinus fangiana
Source: MapMan bin assignment (PLAZA 5.0)

Genes assigned to this bin (3):
- Cfa005794
- Cfa005796
- Cfa005797

MapMan bin: Protein homeostasis > proteolysis > serine-type peptidase activities > S9-class plastidial glutamyl peptidase (CGEP)
Identifier: 19.4.2.10
Parent bin: Protein homeostasis > proteolysis > serine-type peptidase activities
